DTDP-L-rhamnose biosynthesis in Advenella mimigardefordensis DPN7

Class: Carbohydrate biosynthesis. Proteins placed by automatic annotation (unreviewed entries).

Member: dTDP-4-dehydrorhamnose 3,5-epimerase (EC 5.1.3.13). Genes: MIM_c38810 (W0PIV5)
  dTDP-4-dehydro-6-deoxy-alpha-D-glucose = dTDP-4-dehydro-beta-L-rhamnose [RHEA:16969]
Member: dTDP-4-dehydrorhamnose reductase (EC 1.1.1.133). Genes: rmlD (MIM_c22930, W0PHE1)
  dTDP-beta-L-rhamnose + NADP(+) = dTDP-4-dehydro-beta-L-rhamnose + NADPH + H(+) [RHEA:21796]
